Organism: Spirodela polyrhiza
Source: MapMan bin assignment (MapMan store resource 545)

Genes assigned to this bin (1):
- spipo0g0029700

MapMan bin: Multi-process regulation > G-protein-dependent signalling > G-protein coupled receptor (GPCR)
Identifier: 27.9.1
Parent bin: Multi-process regulation > G-protein-dependent signalling
